Organism: Sphingopyxis flava. Proteins placed by automatic annotation (unreviewed entries).

Sub-pathway: pyridoxine 5'-phosphate from D-erythrose 4-phosphate
Step 4 of 5: 4-hydroxythreonine-4-phosphate dehydrogenase (EC 1.1.1.262). Genes: pdxA (SAMN06295937_100940, A0A1T5C9L5)
  4-(phosphooxy)-L-threonine + NAD(+) = 3-amino-2-oxopropyl phosphate + CO2 + NADH [RHEA:32275]
Step 5 of 5: pyridoxine 5'-phosphate synthase (EC 2.6.99.2). Genes: pdxJ (SAMN06295937_100646, A0A1T5BAE6)
  3-amino-2-oxopropyl phosphate + 1-deoxy-D-xylulose 5-phosphate = pyridoxine 5'-phosphate + phosphate + 2 H2O + H(+) [RHEA:15265]

Pathway: pyridoxine 5'-phosphate biosynthesis (cofactor biosynthesis) in Sphingopyxis flava.
